Organism: Homo sapiens
Evidence: text mining, prediction, high-throughput screens or automatic expansion of pathway diagrams; not curated as such by hand

Text-mined or predicted regulation:
- Transcription factors without a cited paper, each regulates transcription of [this gene product]: CEBPA, E2F1, E2F4, ETS1, FOS, FOXA1, GATA3, HNF4A, TFAP2C [PAZAR, DoRothEA confidence D]; MAFF, MAFK [ENCODE-proximal]; RFX5 [ReMap, DoRothEA confidence D]; STAT1 [ARACNe-GTEx, PAZAR, DoRothEA confidence D]

Target: RABL3
Identifier: Q5HYI8
Protein name: Rab-like protein 3